# Protein biosynthesis > ribosome biogenesis > large ribosomal subunit (LSU) > LSU proteome > component RPL38

Organism: Aquilegia oxysepala
Source: MapMan bin assignment (PLAZA 5.0)

Genes assigned to this bin (2):
- Aqoxy2G04125
- Aqoxy5G00029

Identifier: 17.1.2.1.41
Parent bin: Protein biosynthesis > ribosome biogenesis > large ribosomal subunit (LSU) > LSU proteome
